L-arginine biosynthesis in Rhodococcus tukisamuensis

Class: Amino-acid biosynthesis. Proteins placed by automatic annotation (unreviewed entries).

Sub-pathway: N(2)-acetyl-L-ornithine from L-glutamate
Step 1 of 4: amino-acid N-acetyltransferase (EC 2.3.1.1); glutamate N-acetyltransferase (EC 2.3.1.35). Genes: argJ (SAMN05444580_108165, A0A1G6Z9Z1)
  L-glutamate + acetyl-CoA = N-acetyl-L-glutamate + CoA + H(+) [RHEA:24292]
  N(2)-acetyl-L-ornithine + L-glutamate = N-acetyl-L-glutamate + L-ornithine [RHEA:15349]
Step 2 of 4: acetylglutamate kinase (EC 2.7.2.8). Genes: argB (SAMN05444580_108166, A0A1G6ZAB5)
  N-acetyl-L-glutamate + ATP = N-acetyl-L-glutamyl 5-phosphate + ADP [RHEA:14629]
Step 3 of 4: N-acetyl-gamma-glutamyl-phosphate reductase (EC 1.2.1.38). Genes: argC (SAMN05444580_108164, A0A1G6ZAY6)
  N-acetyl-L-glutamate 5-semialdehyde + phosphate + NADP(+) = N-acetyl-L-glutamyl 5-phosphate + NADPH + H(+) [RHEA:21588]
Step 4 of 4: acetylornithine transaminase (EC 2.6.1.11). Genes: argD (SAMN05444580_108167, A0A1G6ZAS5)
  N(2)-acetyl-L-ornithine + 2-oxoglutarate = N-acetyl-L-glutamate 5-semialdehyde + L-glutamate [RHEA:18049]

Sub-pathway: carbamoyl phosphate from bicarbonate
Step 1 of 1: carbamoyl-phosphate synthase (glutamine-hydrolyzing) (EC 6.3.5.5). Genes: carA (SAMN05444580_10279, A0A1G6QI12)
  hydrogencarbonate + L-glutamine + 2 ATP + H2O = carbamoyl phosphate + L-glutamate + 2 ADP + phosphate + 2 H(+) [RHEA:18633]
  L-glutamine + H2O = L-glutamate + NH4(+) [RHEA:15889]
Step 1 of 1: carbamoyl-phosphate synthase (glutamine-hydrolyzing) (EC 6.3.5.5); carbamoyl-phosphate synthase (ammonia) (EC 6.3.4.16). Genes: carB (SAMN05444580_10278, A0A1G6QJA3)
  hydrogencarbonate + L-glutamine + 2 ATP + H2O = carbamoyl phosphate + L-glutamate + 2 ADP + phosphate + 2 H(+) [RHEA:18633]
  hydrogencarbonate + NH4(+) + 2 ATP = carbamoyl phosphate + 2 ADP + phosphate + 2 H(+) [RHEA:18029]

Sub-pathway: L-arginine from L-ornithine and carbamoyl phosphate
Step 2 of 3: argininosuccinate synthase (EC 6.3.4.5). Genes: argG (SAMN05444580_108170, A0A1G6ZAX6)
  L-citrulline + L-aspartate + ATP = 2-(N(omega)-L-arginino)succinate + AMP + diphosphate + H(+) [RHEA:10932]
Step 3 of 3: argininosuccinate lyase (EC 4.3.2.1). Genes: argH (SAMN05444580_108171, A0A1G6ZAS7)
  2-(N(omega)-L-arginino)succinate = fumarate + L-arginine [RHEA:24020]

Not placed at a step:
Other members. Genes: argR (SAMN05444580_108169, A0A1G6ZAL5)
